# Protein biosynthesis > translation initiation > Pre-Initiation Complex (PIC) module > eIF2 Met-tRNA binding factor activity > eIF2-GDP recycling complex (eIF2B) > component eIF2B-gamma

Organism: Acer truncatum
Source: MapMan bin assignment (PLAZA 5.0)

Genes assigned to this bin (1):
- Atru.chr3.2845

Identifier: 17.4.1.2.3.3
Parent bin: Protein biosynthesis > translation initiation > Pre-Initiation Complex (PIC) module > eIF2 Met-tRNA binding factor activity > eIF2-GDP recycling complex (eIF2B)
